Pathway: Cadherin signaling - Kwoniella newhampshirensis
KEGG pathway kne04519
Organism: Kwoniella newhampshirensis (Eukaryotes > Fungi > Basidiomycetes > Tremellomycetes)
The steps and any description are KEGG's general ones. This genome's genes are matched to them by orthology.

## Interactions and regulation (reference wiring, genes placed by orthology)
* Key: -> activation, -| inhibition, => induced expression, =| repressed expression, --- binding, -+- dissociation, ..> indirect effect, -/- lost interaction, ... state change.
* IAR55_001701 group (IAR55_001701, IAR55_003738, IAR55_005402, IAR55_006964, IAR55_004213, IAR55_003856, IAR55_003620) -> IAR55_006604

## Genes
* IAR55_000581 (92177841): glycogen synthase kinase 3 beta [K03083; EC 2.7.11.26]
* IAR55_000681 (92177941): mitogen-activated protein kinase 1/3 [K04371; EC 2.7.11.24]
* IAR55_004782 (92182040): mitogen-activated protein kinase 1/3 [K04371; EC 2.7.11.24]
* IAR55_001038 (92178297): Ras-related C3 botulinum toxin substrate 1 [K04392]
* IAR55_004670 (92181928): Ras-related C3 botulinum toxin substrate 1 [K04392]
* IAR55_002573 (92179831): cell division control protein 42 [K04393]
* IAR55_002449 (92179707): p38 MAP kinase [K04441; EC 2.7.11.24]
* IAR55_003447 (92180705): Ras homolog gene family, member A [K04513]
* IAR55_006604 (92183862): actin beta/gamma 1 [K05692]
* IAR55_001701 (92178960): actin related protein 2/3 complex, subunit 5 [K05754]
* IAR55_003738 (92180996): actin related protein 2/3 complex, subunit 4 [K05755]
* IAR55_005402 (92182660): actin related protein 2/3 complex, subunit 3 [K05756]
* IAR55_006964 (92184222): actin related protein 2/3 complex, subunit 1A/1B [K05757]
* IAR55_003620 (92180878): actin related protein 2/3 complex, subunit 2 [K05758]
* IAR55_000454 (92177714): serine/threonine-protein phosphatase PP1 catalytic subunit [K06269; EC 3.1.3.16]
* IAR55_000479 (92177739): serine/threonine-protein phosphatase PP1 catalytic subunit [K06269; EC 3.1.3.16]
* IAR55_006463 (92183721): 14-3-3 protein epsilon [K06630]
* IAR55_002123 (92179382): MOB kinase activator 1 [K06685]
* IAR55_006904 (92184162): MOB kinase activator 1 [K06685]
* IAR55_001670 (92178929): GTPase KRas [K07827]
* IAR55_005393 (92182651): GTPase KRas [K07827]
* IAR55_001893 (92179152): myosin I [K10356]
* IAR55_003856 (92181114): actin-related protein 2 [K17260]
* IAR55_004213 (92181471): actin-related protein 3 [K18584]
